MapMan bin: Protein homeostasis > ubiquitin-proteasome system > ubiquitin-fold protein conjugation > Cullin-based ubiquitylation complexes > SKP1-CUL1-FBX (SCF) E3 ubiquitin ligase complexes > F-BOX substrate adaptor activities
Species: Panicum hallii
Database: MapMan bin assignment (PLAZA 5.0)
Identifier: 19.2.2.8.1.4
Parent bin: Protein homeostasis > ubiquitin-proteasome system > ubiquitin-fold protein conjugation > Cullin-based ubiquitylation complexes > SKP1-CUL1-FBX (SCF) E3 ubiquitin ligase complexes
Child terms with annotated genes: Protein homeostasis > ubiquitin-proteasome system > ubiquitin-fold protein conjugation > Cullin-based ubiquitylation complexes > SKP1-CUL1-FBX (SCF) E3 ubiquitin ligase complexes > F-BOX substrate adaptor activities > substrate adaptor (UFO) (1); Protein homeostasis > ubiquitin-proteasome system > ubiquitin-fold protein conjugation > Cullin-based ubiquitylation complexes > SKP1-CUL1-FBX (SCF) E3 ubiquitin ligase complexes > F-BOX substrate adaptor activities > substrate adaptor (EDL) (4); Protein homeostasis > ubiquitin-proteasome system > ubiquitin-fold protein conjugation > Cullin-based ubiquitylation complexes > SKP1-CUL1-FBX (SCF) E3 ubiquitin ligase complexes > F-BOX substrate adaptor activities > substrate adaptor (FBX) (40); Protein homeostasis > ubiquitin-proteasome system > ubiquitin-fold protein conjugation > Cullin-based ubiquitylation complexes > SKP1-CUL1-FBX (SCF) E3 ubiquitin ligase complexes > F-BOX substrate adaptor activities > substrate adaptor (RAE-like) (4)

Protein homeostasis > ubiquitin-proteasome system > ubiquitin-fold protein conjugation > Cullin-based ubiquitylation complexes > SKP1-CUL1-FBX (SCF) E3 ubiquitin ligase complexes > F-BOX substrate adaptor activities > substrate adaptor (UFO) (1):
- Pahal.4G052800

Protein homeostasis > ubiquitin-proteasome system > ubiquitin-fold protein conjugation > Cullin-based ubiquitylation complexes > SKP1-CUL1-FBX (SCF) E3 ubiquitin ligase complexes > F-BOX substrate adaptor activities > substrate adaptor (EDL) (4):
- Pahal.3G230700
- Pahal.5G122300
- Pahal.2G436800
- Pahal.9G423000

Protein homeostasis > ubiquitin-proteasome system > ubiquitin-fold protein conjugation > Cullin-based ubiquitylation complexes > SKP1-CUL1-FBX (SCF) E3 ubiquitin ligase complexes > F-BOX substrate adaptor activities > substrate adaptor (FBX) (40):
Pahal.8G104100 Pahal.6G251600 Pahal.3G273400 Pahal.5G408500 Pahal.3G488200 Pahal.2G409900 Pahal.9G160700 Pahal.5G068300 Pahal.1G010300 Pahal.4G314300 Pahal.9G484900 Pahal.3G217400 Pahal.2G287700 Pahal.5G219600 Pahal.9G545300 Pahal.6G233800 Pahal.7G151100 Pahal.3G206100 Pahal.9G614500 Pahal.7G330600 Pahal.5G082000 Pahal.2G194500 Pahal.3G309700 Pahal.7G169150 Pahal.5G117000
Pahal.4G019400 Pahal.7G212000 Pahal.4G140100 Pahal.5G119800 Pahal.6G122300 Pahal.9G240400 Pahal.5G143600 Pahal.1G403100 Pahal.7G211700 Pahal.1G117200 Pahal.2G476400 Pahal.3G233800 Pahal.3G136000 Pahal.9G427000 Pahal.6G080500

Protein homeostasis > ubiquitin-proteasome system > ubiquitin-fold protein conjugation > Cullin-based ubiquitylation complexes > SKP1-CUL1-FBX (SCF) E3 ubiquitin ligase complexes > F-BOX substrate adaptor activities > substrate adaptor (RAE-like) (4):
Pahal.8G004800 Pahal.3G456100 Pahal.3G004000 Pahal.8G251200
